Organism: Callithrix jacchus

Ligands in cell-cell communication lists:
1. COL3A1: listed by ConnectomeDB2025; inferred from the human pair; PMID 21768377
2. TGM2: listed by ConnectomeDB2025; inferred from the human pair; PMID 16757564

Receptor: ADGRG1